Carbohydrate-active enzymes of one genome, by CAZy family (locus or protein name [GenBank protein]).
Glycoside Hydrolases (GH) in 12 proteins; GlycosylTransferases (GT) in 21 proteins; Carbohydrate Esterases (CE) in 2 proteins; Carbohydrate-Binding Modules (CBM) in 4 proteins

GH1
  SE1UMMC_09525 [AUJ74594.1]
GH13
  SE1UMMC_05430 [AUJ73847.1]
GH25
  SE1UMMC_00235 [AUJ72859.1]
GH32
  SE1UMMC_08095 [AUJ74330.1]
GH73
  SE1UMMC_10010 [AUJ74689.1]
  SE1UMMC_06835 [AUJ74123.1]
  SE1UMMC_03335 [AUJ73432.1]
  SE1UMMC_06645 [AUJ74087.1]
  SE1UMMC_11635 [AUJ75000.1]
GH170
  SE1UMMC_10045 [AUJ74694.1]
GHnc
  SE1UMMC_09070 [AUJ74513.1]
  SE1UMMC_11165 [AUJ74909.1]
GT2
  SE1UMMC_01755 [AUJ73130.1]
  SE1UMMC_01465 [AUJ73073.1]
  SE1UMMC_11775 [AUJ75026.1]
GT4
  SE1UMMC_00130 [AUJ72839.1]
  SE1UMMC_00470 [AUJ72903.1]
  SE1UMMC_11690 [AUJ75011.1]
  SE1UMMC_10765 [AUJ74832.1]
  SE1UMMC_05230 [AUJ73807.1]
  SE1UMMC_11505 (fragment) [AUJ74975.1]
  SE1UMMC_10305 [AUJ74745.1]
  SE1UMMC_01090 [AUJ73002.1]
GT8
  SE1UMMC_11685 [AUJ75010.1]
GT26
  SE1UMMC_01445 [AUJ73069.1]
GT28
  SE1UMMC_02865 [AUJ73345.1]
  SE1UMMC_05055 [AUJ73773.1]
GT51
  SE1UMMC_06470 [AUJ74052.1]
  SE1UMMC_07585 [AUJ74233.1]
  SE1UMMC_05190 [AUJ73799.1]
GT119
  SE1UMMC_03650 [AUJ73495.1]
  SE1UMMC_09015 [AUJ74503.1]
GTnc
  SE1UMMC_11500 (fragment) [AUJ74974.1]
CE4
  SE1UMMC_11785 [AUJ75028.1]
CE9
  SE1UMMC_01740 [AUJ73127.1]
CBM50
  SE1UMMC_02040 [AUJ73186.1]
  SE1UMMC_05330 [AUJ73827.1]
CBM50+CBM50
  SE1UMMC_01550 [AUJ73090.1]
CBM50+CBM50+CBM50
  SE1UMMC_00465 [AUJ72902.1]

Together, these records describe Staphylococcus epidermidis DAR1907.